Organism: Streptomyces tubercidicus. Proteins placed by automatic annotation (unreviewed entries).

Other members. Genes: Stube_07430 (A0A640UKL4)

Pathway: phytoene biosynthesis (carotenoid biosynthesis) in Streptomyces tubercidicus.
